441162.11 (emmamglass/ProbioticsAndWomensHealth): Fructose and mannose metabolism
Organism: Burkholderia oklahomensis C6786
21 reactions and 43 genes.
The model file names no subsystems; reactions are grouped by the subsystem or pathway that their identifiers have in BiGG, VMH, KEGG or MetaCyc, so a group may be only a fragment of its pathway.
The model names genes by KEGG entries, such as bok:DM82_4260. These are probably homologs, not this organism's own genes.

reaction | equation | compartment | EC | gene rule | PMID
D-Allose-6-Phosphate Aldose-Ketose-Isomerase | D-Allose 6-phosphate <=> Allulose 6-phosphate | cytosol | 5.3.1.- | bok:DM82_4260 or pcay:FRD00_24375 or dca:Desca_2643 | -
Protein-N(pai)-phosphohistidine:sugar N(pai)-phosphotransferase | D-Mannitol + Protein N-pros-phosphohistidine <=> Protein histidine + 1-O-phosphonato-D-mannitol | cytosol | 2.7.1.69 | dat:HRM2_08670 | -
Protein-N(pai)-phosphohistidine:sugar N(pai)-phosphotransferase | D-Fructose + Protein N-pros-phosphohistidine <=> D-fructose-1-phosphate + Protein histidine | cytosol | 2.7.1.69 | boc:BG90_5005 or vbs:EGM51_02245 or emu:EMQU_1527 | -
ATP:D-fructose 1-phosphotransferase | D-Fructose + ATP <=> D-fructose-1-phosphate + ADP + H+ | cytosol | 2.7.1.3 | ghl:GM160_00165 | -
Fructose-1-Phosphate Kinase | ATP + D-fructose-1-phosphate <=> ADP + H+ + D-fructose-1,6-bisphosphate | cytosol | 2.7.1.56 | boc:BG90_5004 | -
D-Fructose 1-phosphate D-glyceraldehyde-3-phosphate-lyase | D-fructose-1-phosphate <=> Glycerone-phosphate + D-Glyceraldehyde | cytosol | 4.1.2.13 | bok:DM82_191 | -
L-Fuculose-1-Phosphate Lactaldehyde-Lyase | L-Fuculose1-phosphate <=> Glycerone-phosphate + L-Lactaldehyde | cytosol | 4.1.2.17 | gst:HW35_00975 or swi:Swit_1648 or afa:UZ73_18755 or boc:BG90_686 | -
Protein-N(pai)-phosphohistidine:sugar N(pai)-phosphotransferase | beta-D-Mannose + Protein N-pros-phosphohistidine <=> D-mannose-6-phosphate + Protein histidine | cytosol | 2.7.1.69 | bok:DM82_3653 | -
D-Mannose 6-phosphate 1,6-phosphomutase | D-Mannose1-phosphate <=> D-mannose-6-phosphate | cytosol | 5.4.2.8 | boc:BG90_2407 or bmv:BMASAVP1_A0716 | -
D-mannose-6-phosphate aldose-ketose-isomerase | D-mannose-6-phosphate <=> 6-O-phosphonato-beta-D-fructofuranose | cytosol | 5.3.1.8 | boc:BG90_2389 or bpy:Bphyt_6904 or boc:BG90_4554 or boc:BG90_990 or bok:DM82_2477 | -
ATP:D-fructose 6-phosphotransferase | ATP + D-Fructose <=> ADP + H+ + 6-O-phosphonato-beta-D-fructofuranose | cytosol | 2.7.1.1, 2.7.1.4 | bok:DM82_3540 or bok:DM82_219 or micg:GJV80_01630 | -
L-fucose:NAD+ 1-oxidoreductase | L-Fucose + NAD <=> L-Fucono-1,5-lactone + NADH + H+ | cytosol | 1.1.1.122 | sof:NCTC11214_00914 or bri:FDF13_08190 or boc:BG90_5680 | -
Mannose-1-Phosphate Guanylyltransferase | GTP + D-Mannose1-phosphate => GDP-mannose + PPi | cytosol | 2.7.7.13 | boc:BG90_2389 or boc:BG90_4554 or nde:NIDE3388 or boc:BG90_990 or bok:DM82_2477 | -
GDP-D-mannose 4,6-dehydratase | GDP-mannose => GDP-4-dehydro-D-rhamnose + H2O | cytosol | 4.2.1.47 | bok:DM82_5937 or boc:BG90_2397 or bok:DM82_2470 | -
GDP-6-deoxy-D-talose:NADP+ 4-oxidoreductase | GDP-6-deoxy-D-talose + NADP <=> NADPH + H+ + GDP-4-dehydro-D-rhamnose | cytosol | 1.1.1.135 | boc:BG90_2396 or boc:BG90_2265 or boc:BG90_4699 | -
GDP-6-deoxy-D-talose:NAD+ 4-oxidoreductase | GDP-6-deoxy-D-talose + NAD <=> NADH + H+ + GDP-4-dehydro-D-rhamnose | cytosol | 1.1.1.135 | boc:BG90_2396 or boc:BG90_2265 or boc:BG90_4699 | -
D-Mannitol:NAD+ 2-oxidoreductase | NAD + D-Mannitol <=> NADH + H+ + D-Fructose | cytosol | 1.1.1.11, 1.1.1.124, 1.1.1.138 | bid:Bind_3797 or psts:E05_23030 or boc:BG90_795 | -
D-Glucitol:NAD+ 2-oxidoreductase | Sorbitol + NAD <=> NADH + H+ + D-Fructose | cytosol | 1.1.1.124, 1.1.1.138, 1.1.1.14 | ypa:YPA_1997 | -
beta-D-Fructan fructohydrolase | Levan + H2O <=> D-Fructose | cytosol | 3.2.1.80 | boc:BG90_5947 or marf:CJ739_2575 | -
L-Fuconate hydro-lyase | L-Fuconate => 2-Dehydro-3-deoxy-L-fuconate + H2O | cytosol | 4.2.1.68 | scb:SCAB_0541 | -
D-Sorbitol:(acceptor) 1-oxidoreductase | FAD + Sorbitol <=> L-Sorbose + FADH2 | cytosol | 1.1.99.21 | bok:DM82_218 | -